Lipoic acid metabolism - Desulfovibrio desulfuricans ATCC 27774
KEGG pathway dds00785
Organism: Desulfovibrio desulfuricans ATCC 27774 (Prokaryotes > Bacteria > Thermodesulfobacteriota > Desulfovibrio)
Projected from a reference pathway through KEGG orthologs, so not all of it need apply to this organism.
Class: Metabolism > Metabolism of cofactors and vitamins

Lipoic acid biosynthesis, plants and bacteria, octanoyl-ACP => dihydrolipoyl-E2/H (module M00881, complete in this genome)
1) Octanoyl-[acp] => [Lipoyl-carrier protein E2]-N6-octanoyl-L-lysine. Octanoyl-[acp] + Lipoyl-carrier protein E2 <=> [Lipoyl-carrier protein E2]-N6-octanoyl-L-lysine + Acyl-carrier protein (R12427, EC 2.3.1.181). Catalysed by lipoyl(octanoyl) transferase: Ddes_2075.
2) [Lipoyl-carrier protein E2]-N6-octanoyl-L-lysine => Enzyme N6-(dihydrolipoyl)lysine. [Lipoyl-carrier protein E2]-N6-octanoyl-L-lysine + [Fe-S] cluster scaffold protein carrying a [4Fe-4S]2+ cluster + 2 S-Adenosyl-L-methionine + 2 Reduced [2Fe-2S] ferredoxin + 8 H+ <=> Enzyme N6-(dihydrolipoyl)lysine + [Fe-S] cluster scaffold protein + 2 Hydrogen sulfide + 4 Fe2+ + 2 L-Methionine + 2 5'-Deoxyadenosine + 2 Oxidized [2Fe-2S] ferredoxin (R12423, EC 2.8.1.8). Catalysed by lipoyl synthase: Ddes_2076.
3) From the substrate of step 1: Octanoyl-[acp] => [Glycine cleavage system H]-N6-octanoyl-L-lysine. Octanoyl-[acp] + Glycine cleavage system H <=> [Glycine cleavage system H]-N6-octanoyl-L-lysine + Acyl-carrier protein (R12428, EC 2.3.1.181). Catalysed by lipoyl(octanoyl) transferase: Ddes_2075.
4) [Glycine cleavage system H]-N6-octanoyl-L-lysine => Dihydrolipoylprotein. [Glycine cleavage system H]-N6-octanoyl-L-lysine + [Fe-S] cluster scaffold protein carrying a [4Fe-4S]2+ cluster + 2 S-Adenosyl-L-methionine + 2 Reduced [2Fe-2S] ferredoxin + 8 H+ <=> Dihydrolipoylprotein + [Fe-S] cluster scaffold protein + 2 Hydrogen sulfide + 4 Fe2+ + 2 L-Methionine + 2 5'-Deoxyadenosine + 2 Oxidized [2Fe-2S] ferredoxin (R12424, EC 2.8.1.8). Catalysed by lipoyl synthase: Ddes_2076.

Glycine cleavage system (module M00621, complete in this genome)
1) Glycine + Lipoylprotein <=> [Protein]-S8-aminomethyldihydrolipoyllysine + CO2 (R03425, EC 1.4.4.2). Catalysed by glycine cleavage system P protein (glycine dehydrogenase) subunit 1: Ddes_0788; glycine cleavage system P protein (glycine dehydrogenase) subunit 2: Ddes_0789.
2) [Protein]-S8-aminomethyldihydrolipoyllysine + Tetrahydrofolate <=> Dihydrolipoylprotein + 5,10-Methylenetetrahydrofolate + Ammonia (R04125, EC 2.1.2.10). Catalysed by glycine cleavage system T protein (aminomethyltransferase): Ddes_0786.
3) Dihydrolipoylprotein <=> Lipoylprotein. Dihydrolipoylprotein + NAD+ <=> Lipoylprotein + NADH + H+ (R03815, EC 1.8.1.4). Catalysed by dihydrolipoyl dehydrogenase: Ddes_0151, Ddes_1416, Ddes_2347.
4) From the substrate of step 2: Glycine + Tetrahydrofolate => Ammonia + 5,10-Methylenetetrahydrofolate. Glycine + Tetrahydrofolate + NAD+ <=> 5,10-Methylenetetrahydrofolate + Ammonia + CO2 + NADH + H+ (R01221, EC 1.4.1.27). Catalysed by glycine cleavage system P protein (glycine dehydrogenase) subunit 1: Ddes_0788; glycine cleavage system P protein (glycine dehydrogenase) subunit 2: Ddes_0789; dihydrolipoyl dehydrogenase: Ddes_0151, Ddes_1416, Ddes_2347; glycine cleavage system T protein (aminomethyltransferase): Ddes_0786; glycine cleavage system H protein: Ddes_0152, Ddes_0787, Ddes_1417, Ddes_2348.

Further reactions
- Enzyme N6-(dihydrolipoyl)lysine <=> Enzyme N6-(lipoyl)lysine. Enzyme N6-(dihydrolipoyl)lysine + NAD+ <=> Enzyme N6-(lipoyl)lysine + NADH + H+ (R07618, EC 1.8.1.4). Catalysed by dihydrolipoyl dehydrogenase: Ddes_0151, Ddes_1416, Ddes_2347.
- (R)-Lipoate => Lipoyl-AMP. ATP + (R)-Lipoate <=> Diphosphate + Lipoyl-AMP (R07770, EC 6.3.1.20). Catalysed by lipoate---protein ligase: Ddes_0785.
- Octanoic acid => [Lipoyl-carrier protein E2]-N6-octanoyl-L-lysine. ATP + Octanoic acid + Lipoyl-carrier protein E2 <=> [Lipoyl-carrier protein E2]-N6-octanoyl-L-lysine + AMP + Diphosphate (R12429, EC 6.3.1.20). Catalysed by lipoate---protein ligase: Ddes_0785.
- (R)-Lipoate => Lipoylprotein. ATP + (R)-Lipoate + Glycine cleavage system H <=> Lipoylprotein + AMP + Diphosphate (R12433, EC 6.3.1.20). Catalysed by lipoate---protein ligase: Ddes_0785.
- Dihydrolipoate => Dihydrolipoyl-AMP. ATP + Dihydrolipoate <=> Dihydrolipoyl-AMP + Diphosphate (R12434). Catalysed by lipoate---protein ligase: Ddes_0785.
- (R)-Lipoate => Enzyme N6-(lipoyl)lysine. ATP + (R)-Lipoate + Lipoyl-carrier protein E2 <=> Enzyme N6-(lipoyl)lysine + AMP + Diphosphate (R12449, EC 6.3.1.20). Catalysed by lipoate---protein ligase: Ddes_0785.

Modules complete in this genome
- Glycine cleavage system (M00621)
- Pyruvate oxidation, pyruvate => acetyl-CoA (M00307)
- Lipoic acid biosynthesis, plants and bacteria, octanoyl-ACP => dihydrolipoyl-E2/H (M00881)
